Organism: Digitaria exilis
Source: MapMan bin assignment (PLAZA 5.0)

Component (7):
Dexi2A01G0033110, Dexi2A01G0033120, Dexi2A01G0036000, Dexi2B01G0031940, Dexi2B01G0034670, Dexi9A01G0032940, Dexi9B01G0031740

Component (4):
Dexi4A01G0015840, Dexi5A01G0025090, Dexi5B01G0025330, DexiUA01G0007850

MapMan bin: Protein biosynthesis > translation elongation > eEF1 aminoacyl-tRNA binding factor activity > eEF1B eEF1A-GDP-recycling complex
Identifier: 17.5.1.2
Parent bin: Protein biosynthesis > translation elongation > eEF1 aminoacyl-tRNA binding factor activity
Child terms with annotated genes: Protein biosynthesis > translation elongation > eEF1 aminoacyl-tRNA binding factor activity > eEF1B eEF1A-GDP-recycling complex > component eEF1B-beta/-delta (7); Protein biosynthesis > translation elongation > eEF1 aminoacyl-tRNA binding factor activity > eEF1B eEF1A-GDP-recycling complex > component eEF1B-gamma (4)
